Metabolic network rhea_MYCBP of Mycobacterium bovis (strain BCG / Pasteur 1173P2): one group of reactions.

- lipoyl synthase: 2 oxidized [2Fe-2S]-[ferredoxin] + [[Fe-S] cluster scaffold protein carrying a second [4Fe-4S](2+) cluster] + N(6)-octanoyl-L-lysyl-[protein] + 2 S-adenosyl-L-methionine <=> 2 reduced [2Fe-2S]-[ferredoxin] + N(6)-[(R)-dihydrolipoyl]-L-lysyl-[protein] + [[Fe-S] cluster scaffold protein] + 2 5'-deoxyadenosine + 2 hydrogen sulfide + 4 Fe(3+) + 2 L-methionine [generic compartment 1]. Genes: BCG_2234
- biotin synthase: (4R,5S)-dethiobiotin + 2 reduced [2Fe-2S]-[ferredoxin] + (sulfur carrier)-SH + 2 S-adenosyl-L-methionine <=> 2 oxidized [2Fe-2S]-[ferredoxin] + (sulfur carrier)-H + 2 5'-deoxyadenosine + biotin + 2 L-methionine [generic compartment 1]. Genes: BCG_1627
- thiazole synthase: [ThiS sulfur-carrier protein]-C-terminal Gly-Gly + 2-[(2R,5Z)-2-carboxy-4-methylthiazol-5(2H)-ylidene]ethyl phosphate + 2 H2O <=> [ThiS sulfur-carrier protein]-C-terminal-Gly-aminoethanethioate + 2-iminoacetate + 1-deoxy-D-xylulose 5-phosphate [generic compartment 1]. Genes: BCG_0456
- tRNA-2-methylthio-N(6)-dimethylallyladenosine synthase: N(6)-dimethylallyladenosine(37) in tRNA + (sulfur carrier)-SH + AH2 + 2 S-adenosyl-L-methionine <=> 2-methylsulfanyl-N(6)-dimethylallyladenosine(37) in tRNA + (sulfur carrier)-H + S-adenosyl-L-homocysteine + 5'-deoxyadenosine + A + L-methionine [generic compartment 1]. Genes: BCG_2746c
- tRNA-uridine 2-sulfurtransferase: L-cysteinyl-[protein] + 2-thiouridine(34) in tRNA + diphosphate + AMP + A <=> S-sulfanyl-L-cysteinyl-[protein] + uridine(34) in tRNA + AH2 + ATP [generic compartment 1]. Genes: BCG_3047c

Group: Transferases: transferring sulfur-containing groups (EC 2.8)
